One subsystem of KBase model GCF_001412575.1, a genome-scale metabolic model of Limnohabitans sp. 103DPR2: 45 reactions and 42 genes.
The model file names no subsystems; reactions are grouped by the subsystem or pathway that their identifiers have in BiGG, VMH, KEGG or MetaCyc, so a group may be only a fragment of its pathway.

1. hypoxanthine:NAD+ oxidoreductase, EC 1.17.1.4
   H2O + NAD + HYXN <=> NADH + H+ + XAN  (cytosol)
   Genes: L103DPR2_RS05765 or L103DPR2_RS05760 or L103DPR2_RS05760

2. xanthine:NAD+ oxidoreductase, EC 1.1.1.204, 1.17.1.4
   H2O + NAD + XAN => NADH + H+ + Urate  (cytosol)
   Genes: L103DPR2_RS05765 and L103DPR2_RS05760

3. XMP:pyrophosphate phosphoribosyltransferase, EC 2.4.2.22, 2.4.2.8
   PRPP + XAN => PPi + H+ + XMP  (cytosol)
   Genes: L103DPR2_RS09075

4. Xanthosine-5'-phosphate:L-glutamine amido-ligase (AMP-forming), EC 6.3.5.2
   H2O + ATP + L-Glutamine + XMP => PPi + AMP + L-Glutamate + 3 H+ + GMP  (cytosol)
   Genes: L103DPR2_RS13065 and L103DPR2_RS08810

5. inosine-5'-phosphate:NADP+ oxidoreductase (aminating), EC 1.6.6.8, 1.7.1.7
   NADPH + 2 H+ + GMP => NADP + NH3 + IMP  (cytosol)
   Genes: L103DPR2_RS05890

6. IMP:L-aspartate ligase (GDP-forming), EC 6.3.4.4
   GTP + L-Aspartate + IMP => Phosphate + GDP + 2 H+ + Adenylosuccinate  (cytosol)
   Genes: L103DPR2_RS09080

7. N6-(1,2-dicarboxyethyl)AMP AMP-lyase (fumarate-forming), EC 4.3.2.2
   Adenylosuccinate <=> AMP + Fumarate  (cytosol)
   Genes: L103DPR2_RS01425

8. 1-(5'-Phosphoribosyl)-5-amino-4-(N-succinocarboxamide)-imidazole AMP-lyase, EC 4.3.2.2
   SAICAR <=> H+ + Fumarate + AICAR  (cytosol)
   Genes: L103DPR2_RS01425

9. 10-Formyltetrahydrofolate:5'-phosphoribosyl-5-amino-4-imidazolecarboxamide formyltransferase, EC 2.1.2.3
   10-Formyltetrahydrofolate + AICAR <=> Tetrahydrofolate + FAICAR  (cytosol)
   Genes: L103DPR2_RS12775

10. 10-Formyltetrahydrofolate:5'-phosphoribosylglycinamide formyltransferase, EC 2.1.2.2
   10-Formyltetrahydrofolate + GAR <=> H+ + Tetrahydrofolate + N-Formyl-GAR  (cytosol)
   Genes: L103DPR2_RS12405

11. 5'-Phosphoribosylformylglycinamide:L-glutamine amido-ligase (ADP-forming), EC 6.3.5.3
   H2O + ATP + L-Glutamine + N-Formyl-GAR => ADP + Phosphate + L-Glutamate + H+ + 5'-Phosphoribosylformylglycinamidine  (cytosol)
   Genes: L103DPR2_RS09015

12. 2-(Formamido)-N1-(5-phosphoribosyl)acetamidine cyclo-ligase (ADP-forming), EC 6.3.3.1
   ATP + 5'-Phosphoribosylformylglycinamidine <=> ADP + Phosphate + H+ + AIR  (cytosol)
   Genes: L103DPR2_RS11870

13. IMP 1,2-hydrolase (decyclizing), EC 2.1.2.3, 3.5.4.10
   H2O + IMP <=> FAICAR  (cytosol)
   Genes: L103DPR2_RS12775

14. Inosine 5'-monophosphate phosphohydrolase, EC 3.1.3.5, 3.1.3.99
   H2O + IMP => Phosphate + Inosine  (cytosol)
   Genes: L103DPR2_RS03255

15. IMP:NAD+ oxidoreductase, EC 1.1.1.205
   H2O + NAD + IMP <=> NADH + H+ + XMP  (cytosol)
   Genes: L103DPR2_RS08805 and L103DPR2_RS11335

16. Xanthosine 5'-phosphate phosphohydrolase, EC 3.1.3.5
   H2O + XMP => Phosphate + Xanthosine  (cytosol)
   Genes: L103DPR2_RS03255

17. Guanosine 5'-monophosphate phosphohydrolase, EC 3.1.3.5
   H2O + GMP => Phosphate + Guanosine  (cytosol)
   Genes: L103DPR2_RS03255

18. ATP:GMP phosphotransferase, EC 2.7.4.8
   ATP + H+ + GMP <=> ADP + GDP  (cytosol)
   Genes: L103DPR2_RS05555

19. guanosine-3',5'-bis(diphosphate) 3'-diphosphohydrolase, EC 3.1.7.2
   H2O + Guanosine 3',5'-bis(diphosphate) => PPi + GDP  (cytosol)
   Genes: L103DPR2_RS05545

20. ATP:AMP phosphotransferase, EC 2.7.4.3
   ATP + AMP + H+ <=> 2 ADP  (cytosol)
   Genes: L103DPR2_RS09315

21. 1-(5-Phospho-D-ribosyl)-5-amino-4-imidazolecarboxylate carboxy-lyase, EC 4.1.1.21
   H+ + 5'-Phosphoribosyl-4-carboxy-5-aminoimidazole => CO2 + AIR  (cytosol)
   Genes: (L103DPR2_RS00820 and L103DPR2_RS00815) or L103DPR2_RS00815 or L103DPR2_RS00820

22. 2'-Deoxyguanosine 5'-monophosphate phosphohydrolase, EC 3.1.3.5
   H2O + dGMP => Phosphate + Deoxyguanosine  (cytosol)
   Genes: L103DPR2_RS03255

23. rxn04457
   5-Hydroxy-2-oxo-4-ureido-2,5-dihydro-1H-imidazole-5-carboxylate => CO2 + (R)-Allantoin  (cytosol)

24. AMP:diphosphate phospho-D-ribosyltransferase, EC 2.4.2.7, 2.4.2.8
   PRPP + Adenine => PPi + AMP + H+  (cytosol)
   Genes: L103DPR2_RS01165

25. 5-phosphoribosylamine:diphosphate phospho-alpha-D-ribosyltransferase (glutamate-amidating), EC 2.4.2.14
   H2O + L-Glutamine + PRPP => PPi + L-Glutamate + H+ + 5-Phosphoribosylamine  (cytosol)
   Genes: L103DPR2_RS11625

26. 5-Phospho-D-ribosylamine:glycine ligase (ADP-forming), EC 6.3.4.13
   ATP + Glycine + 5-Phosphoribosylamine => ADP + Phosphate + H+ + GAR  (cytosol)
   Genes: L103DPR2_RS09955

27. ATP:GDP phosphotransferase, EC 2.7.4.6
   ATP + GDP <=> ADP + GTP  (cytosol)
   Genes: L103DPR2_RS09155

28. Adenosine 5'-monophosphate phosphohydrolase, EC 3.1.3.5
   H2O + AMP => Phosphate + Adenosine  (cytosol)
   Genes: L103DPR2_RS03255

29. P1,P4-bis(5'-adenosyl)-tetraphosphate nucleotidebisphosphohydrolase, EC 3.6.1.41
   H2O + AppppA => 2 ADP  (cytosol)
   Genes: L103DPR2_RS11775

30. ATP:(d)GMP phosphotransferase, EC 2.7.4.12, 2.7.4.8
   ATP + H+ + dGMP <=> ADP + dGDP  (cytosol)
   Genes: L103DPR2_RS05555

31. ATP:dGDP phosphotransferase, EC 2.7.4.6
   ATP + dGDP <=> ADP + dGTP  (cytosol)
   Genes: L103DPR2_RS09155

32. GMP:diphosphate 5-phospho-alpha-D-ribosyltransferase, EC 2.4.2.22, 2.4.2.7, 2.4.2.8
   PRPP + Guanine => PPi + H+ + GMP  (cytosol)
   Genes: L103DPR2_RS09075

33. 1-(5-Phosphoribosyl)-5-amino-4-carboxyimidazole:L-aspartate ligase (ADP-forming), EC 6.3.2.6
   ATP + L-Aspartate + 5'-Phosphoribosyl-4-carboxy-5-aminoimidazole => ADP + Phosphate + H+ + SAICAR  (cytosol)
   Genes: L103DPR2_RS00835

34. ATP:IDP phosphotransferase, EC 2.7.4.6
   ATP + IDP <=> ADP + ITP  (cytosol)
   Genes: L103DPR2_RS09155

35. ADPribose ribophosphohydrolase, EC 3.6.1.-, 3.6.1.13, 3.6.1.21
   H2O + ADPribose => AMP + 2 H+ + ribose-5-phosphate  (cytosol)
   Genes: L103DPR2_RS06875

36. 2'-Deoxyadenosine 5'-diphosphate:oxidized-thioredoxin 2'-oxidoreductase, EC 1.17.4.1
   ADP + trdrd => H2O + dADP + trdox  (cytosol)
   Genes: L103DPR2_RS13560 or L103DPR2_RS13555

37. ATP:dAMP phosphotransferase, EC 2.7.4.11, 2.7.4.3
   ATP + H+ + dAMP <=> ADP + dADP  (cytosol)
   Genes: L103DPR2_RS09315

38. ATP:dADP phosphotransferase, EC 2.7.4.6
   ATP + dADP <=> ADP + dATP  (cytosol)
   Genes: L103DPR2_RS09155

39. ATP:sulfate adenylyltransferase, EC 2.7.7.4
   ATP + Sulfate <=> PPi + APS  (cytosol)
   Genes: L103DPR2_RS09455 or L103DPR2_RS09460

40. ATP:GTP 3'-diphosphotransferase, EC 2.7.6.5
   ATP + GTP <=> AMP + 2 H+ + Guanosine 5'-triphosphate,3'-diphosphate  (cytosol)
   Genes: L103DPR2_RS10345 or L103DPR2_RS05545

41. ATP diphosphate-lyase (cyclizing; 3',5'-cyclic-AMP-forming), EC 4.6.1.1
   ATP => PPi + H+ + cAMP  (cytosol)
   Genes: (L103DPR2_RS09640 and L103DPR2_RS00010) or (L103DPR2_RS00010 and L103DPR2_RS09640)

42. Urea amidohydrolase, EC 3.5.1.5
   H2O + 2 H+ + Urea => CO2 + 2 NH3  (cytosol)
   Genes: (L103DPR2_RS05675 and L103DPR2_RS05670 and L103DPR2_RS05665) or (L103DPR2_RS05705 and L103DPR2_RS05660 and L103DPR2_RS05655 and L103DPR2_RS05650)

43. 2'-Deoxyadenosine 5'-monophosphate phosphohydrolase, EC 3.1.3.5
   H2O + dAMP => Phosphate + Deoxyadenosine  (cytosol)
   Genes: L103DPR2_RS03255

44. 2'-Deoxyguanosine 5'-diphosphate:oxidized-thioredoxin 2'-oxidoreductase, EC 1.17.4.1
   GDP + trdrd => H2O + dGDP + trdox  (cytosol)
   Genes: L103DPR2_RS13560 or L103DPR2_RS13555

45. Guanine aminohydrolase, EC 3.5.4.3
   H2O + H+ + Guanine => NH3 + XAN  (cytosol)
   Genes: L103DPR2_RS05785

Subsystem: Purine metabolism